1-deoxy-D-xylulose 5-phosphate biosynthesis in Desulfuromonas thiophila

Class: Metabolic intermediate biosynthesis. Proteins placed by automatic annotation (unreviewed entries).

Sub-pathway: 1-deoxy-D-xylulose 5-phosphate from D-glyceraldehyde 3-phosphate and pyruvate
Step 1 of 1: 1-deoxy-D-xylulose-5-phosphate synthase (EC 2.2.1.7). Genes: dxs (SAMN05661003_104214, A0A1G7AVJ9)
  D-glyceraldehyde 3-phosphate + pyruvate + H(+) = 1-deoxy-D-xylulose 5-phosphate + CO2 [RHEA:12605]
